AGORA2 Salmonella bongori serovar 44 z39 : Reactions with no subsystem
Organism: Salmonella bongori serovar 44 z39 
23 reactions and 21 genes.

- ADP [cytosol] + 4 H+ [periplasm] + phosphate [cytosol] → ATP [cytosol] + H2O [cytosol] + 3 H+ [cytosol]. ATP synthase (four protons for one ATP), periplasmatic, no gene assigned.
- 2 H+ [cytosol] + 0.5 O2 [cytosol] + Ubiquinol-8 [cytosol] → H2O [cytosol] + 2 H+ [periplasm] + Ubiquinone-8 [cytosol]. cytochrome oxidase bd (ubiquinol-8: 2 protons), periplasmatic, no gene assigned.
- Formate [cytosol] + 3 H+ [cytosol] + Ubiquinone-8 [cytosol] → CO2 [cytosol] + 2 H+ [periplasm] + Ubiquinol-8 [cytosol]. formate dehydrogenase (quinone-8: 2 protons), periplasmatic, no gene assigned.
- Reduced ferredoxin + NADP+ → Oxidized ferredoxin + H+ + NADPH in the cytosol. frdo (EC 1.18.1.2), encoded by Z005_RS14915.
- Hydrogen [cytosol] + 2 H+ [cytosol] + Ubiquinone-8 [cytosol] → 2 H+ [periplasm] + Ubiquinol-8 [cytosol]. hydrogenase (ubiquinone-8: 2 protons), periplasmatic, no gene assigned.
- H+ + NADH + Ubiquinone-8 → NAD+ + Ubiquinol-8 in the cytosol. NADH dehydrogenase (ubiquinone-8 ) (EC 1.6.5.3), encoded by Z005_RS10665 or Z005_RS09495. MetaNetX MNXR83430.
- 4.5 H+ [cytosol] + NADH [cytosol] + Ubiquinone-8 [cytosol] → 3.5 H+ [periplasm] + NAD+ [cytosol] + Ubiquinol-8 [cytosol]. NADH dehydrogenase (ubiquinone-8 & 3.5 protons), periplasmatic, no gene assigned.
- 2 H+ [cytosol] + Nitrate [cytosol] + Ubiquinol-8 [cytosol] → H2O [cytosol] + 2 H+ [periplasm] + Nitrite [cytosol] + Ubiquinone-8 [cytosol]. Nitrate reductase (Ubiquinol-8), periplasmatic, no gene assigned.
- 5 H+ + 3 NADH + Nitrite → 2 H2O + 3 NAD+ + Ammonium in the cytosol. nitrite Reductase (NADH) (EC 1.7.1.15), encoded by Z005_RS10115 and unknown gene and Z005_RS10110. MetaNetX MNXR83471.
- 5 H+ + 3 NADPH + Nitrite → 2 H2O + 3 NADP+ + Ammonium in the cytosol. Nitrite reductase (NADP) (EC 1.7.1.4), encoded by Z005_RS10110 or Z005_RS10115. MetaNetX MNXR83472.
- 2 H+ [cytosol] + Menaquinol 8 [cytosol] + 0.5 O2 [cytosol] → H2O [cytosol] + 2 H+ [periplasm] + Menaquinone 8 [cytosol]. cytochrome oxidase bd (menaquinol-8: 2 protons), periplasmatic, no gene assigned.
- Hydrogen [cytosol] + 2 H+ [cytosol] + Menaquinone 8 [cytosol] → 2 H+ [periplasm] + Menaquinol 8 [cytosol]. Hydrogenase (menaquinone8: 2 protons), periplasmatic, no gene assigned.
- Dimethyl sulfoxide + Menaquinol 8 → Dimethyl sulfide + H2O + Menaquinone 8 in the cytosol. Dimethyl sulfoxide reductase (Menaquinol 8) (EC 1.8.5.3), encoded by (Z005_RS17820 or Z005_RS04555 or Z005_RS12260 or Z005_RS19490) and (Z005_RS12265 or Z005_RS19495 or Z005_RS20740) and (Z005_RS17815 or Z005_RS12255 or Z005_RS19485). MetaNetX MNXR26703.
- H+ + Menaquinone 8 + NADH → Menaquinol 8 + NAD+ in the cytosol. NADH dehydrogenase (menaquinone-8 & 0 protons) (EC 1.6.5.3), encoded by Z005_RS10665 or Z005_RS09495. MetaNetX MNXR83428.
- 2 H+ [cytosol] + Menaquinol 8 [cytosol] + Nitrate [cytosol] → H2O [cytosol] + 2 H+ [periplasm] + Menaquinone 8 [cytosol] + Nitrite [cytosol]. Nitrate reductase (Menaquinol-8), periplasmatic, no gene assigned.
- 0.0079397 10-Formyltetrahydrofolate + 0.0079397 2-Demethylmenaquinone 8 + 0.0079397 5-Methyltetrahydrofolate + 0.0079397 acyl carrier protein + 0.0018061 Peptidoglycan polymer (n subunits) + 0.0079397 Adenosylcobalamin + 0.26756 L-alanine + 0.0079397 S-Adenosyl-L-methionine + 0.1934 L-arginine + 0.14833 L-asparagine + 0.14833 L-aspartate + 41.2914 ATP + 0.0079397 calcium(2+) + 0.0079397 Chloride + 0.0085871 cardiolipin (tetraoctadecanoyl, n-C18:0) + 0.0085871 cardiolipin (14-methyl-hexadecanoyl, anteiso-C17) + 0.0085871 cardiolipin (15-methyl-hexadecanoyl, iso-C17) + 0.0079397 CoA + 0.0079397 Co2+ + 0.025039 core oligosaccharide lipid A + 0.026124 CTP + 0.0079397 Cu2+ + 0.056954 L-cysteine + 0.01306 dATP + 0.013813 dCTP + 0.013813 dGTP + DNA replication + 0.01306 dTTP + 0.0079397 FAD + 0.0079397 Fe2+ + 0.0079397 Fe3+ + 0.261 L-glutamine + 0.261 L-glutamate + 0.40933 Glycine + 0.0079397 Reduced glutathione + 0.042403 GTP + 41.257 H+ + 0.081948 L-histidine + 0.27043 L-isoleucine + 0.0079397 potassium + 0.02504 KDO(2)-lipid IV(A) with laurate + 0.34746 L-leucine + 0.3237 L-lysine + 0.1135 L-methionine + 0.0079397 magnesium + 0.0079397 Mn2+ + 0.0079397 Menaquinone 8 + 0.0079397 NAD+ + 0.0079397 NADP+ + 0.0085871 phosphatidylethanolamine (dioctadecanoyl, n-C18:0) + 0.0085871 Phosphatidylethanolamine (14-methyl-hexadecanoyl, anteiso-C17) + 0.0085871 Phosphatidylethanolamine (15-methyl-hexadecanoyl, iso-C17) + 0.0085871 Phosphatidylglycerol (dioctadecanoyl, n-C18:0) + 0.0085871 Phosphatidylglycerol (14-methyl-hexadecanoyl, anteiso-C17) + 0.0085871 Phosphatidylglycerol (15-methyl-hexadecanoyl, iso-C17) + 0.17619 L-phenylalanine + 0.0079397 Protoheme + 0.16103 L-proline + Protein biosynthesis + 0.0079397 Putrescine + 0.0079397 Pyridoxal 5-phosphate + 0.0079397 Ubiquinone-8 + 0.0079397 Riboflavin + RNA transcription + 0.21675 L-serine + 0.0079397 Siroheme + 0.0079397 sulfate + 0.0079397 Spermidine + 0.0079397 5,6,7,8-Tetrahydrofolate + 0.0079397 Thiamine diphosphate + 0.18684 L-threonine + 0.054496 L-tryptophan + 0.11104 L-tyrosine + 0.0018061 Undecaprenyl diphosphate + 0.028225 UTP + 0.30772 L-valine + 0.0079397 Zinc → 0.0072242 Peptidoglycan polymer (n-1 subunits) + 41.257 ADP + 0.0079397 apoprotein + Produced biomass + 0.0079397 Cobinamide + 0.0079397 5,6-Dimethylbenzimidazole + 45.354 H2O + 41.2491 phosphate + 0.18489 Diphosphate in the cytosol. bio1, no gene assigned.
- H+ + Menaquinol 8 + Trimethylamine N-oxide → H2O + Menaquinone 8 + trimethylamine in the cytosol. Trimethylamine N-oxide reductase (menaquinol 8) (EC 1.6.6.9), encoded by (Z005_RS20740 or Z005_RS12265 or Z005_RS19495) and (Z005_RS17820 or Z005_RS12260 or Z005_RS04555 or Z005_RS19490) and (Z005_RS12255 or Z005_RS19485 or Z005_RS17815). MetaNetX MNXR26708.
- H+ [periplasm] + Menaquinol 8 [cytosol] + Trimethylamine N-oxide [periplasm] → H2O [periplasm] + Menaquinone 8 [cytosol] + trimethylamine [periplasm]. Trimethylamine N-oxide reductase menaquinol 8 (extracellular) irreversible, periplasmatic, no gene assigned.
- 2-Demethylmenaquinol 8 [cytosol] + H+ [periplasm] + Trimethylamine N-oxide [periplasm] ⇌ 2-Demethylmenaquinone 8 [cytosol] + H2O [periplasm] + trimethylamine [periplasm]. Trimethylamine N-oxide reductase demethylmenaquinol 8 (extracellular), periplasmatic, no gene assigned.
- 2-Demethylmenaquinone 8 + Hydrogen → 2-Demethylmenaquinol 8 in the cytosol. Hydrogenase (Demethylmenaquinone-8: 2 protons) (EC 1.12.99.6), encoded by (Z005_RS01225 or Z005_RS04765 or Z005_RS06200) and (Z005_RS06205 or Z005_RS01240 or Z005_RS04760). MetaNetX MNXR69268.
- 2-Demethylmenaquinol 8 + Dimethyl sulfoxide → 2-Demethylmenaquinone 8 + Dimethyl sulfide + H2O in the cytosol. Dimethyl sulfoxide reductase (Demethylmenaquinol 8) (EC 1.8.5.3), encoded by (Z005_RS20740 or Z005_RS19495 or Z005_RS12265) and (Z005_RS19490 or Z005_RS12260 or Z005_RS04555 or Z005_RS17820) and (Z005_RS19485 or Z005_RS12255 or Z005_RS17815). MetaNetX MNXR26772.
- 2-Demethylmenaquinone 8 + H+ + NADH → 2-Demethylmenaquinol 8 + NAD+ in the cytosol. NADH dehydrogenase (demethylmenaquinone-8 & 0 protons) (EC 1.6.5.3), encoded by Z005_RS10665 or Z005_RS09495. MetaNetX MNXR26765.
- 2-Demethylmenaquinol 8 + H+ + Trimethylamine N-oxide → 2-Demethylmenaquinone 8 + H2O + trimethylamine in the cytosol. Trimethylamine N-oxide reductase (demethylmenaquinol 8) (EC 1.6.6.9), encoded by (Z005_RS19490 or Z005_RS17820 or Z005_RS12260 or Z005_RS04555) and (Z005_RS20740 or Z005_RS12265 or Z005_RS19495) and (Z005_RS17815 or Z005_RS19485 or Z005_RS12255). MetaNetX MNXR26771.

Genes: Z005_RS17820, Z005_RS04555, Z005_RS12260, Z005_RS19490, Z005_RS12265, Z005_RS19495, Z005_RS20740, Z005_RS17815, Z005_RS12255, Z005_RS19485, Z005_RS14915, Z005_RS01225, Z005_RS04765, Z005_RS06200, Z005_RS06205, Z005_RS01240, Z005_RS04760, Z005_RS10665, Z005_RS09495, Z005_RS10115, Z005_RS10110